Hopanoid biosynthesis in Paraburkholderia acidiphila

Class: Secondary metabolite biosynthesis. Proteins placed by automatic annotation (unreviewed entries).

Other members. Genes: shc (FAZ97_21335, A0A7Z2G9S9), shc (FAZ97_23545, A0A7Z2GA84)
